Brast02G368900 targets
Brachypodium stacei, PlantRegMap

Method: promoter scan with the factor's binding motif, no further support

Genes with the motif in their promoter (601):
Brast04G073100, Brast08G139000, Brast03G210300, Brast09G026000, Brast05G022100, Brast06G072800, Brast01G071000, Brast02G345000, Brast01G243500, Brast06G087500, Brast10G094700, Brast02G092100, Brast01G126000, Brast02G307000, Brast03G275500, Brast07G030500, Brast07G193600, Brast09G202600, Brast10G015400, Brast04G000700, Brast07G103100, Brast06G118300, Brast01G271500, Brast06G070700, Brast04G242600,
Brast09G246000, Brast07G022800, Brast02G202200, Brast01G222500, Brast09G180400, Brast08G184200, Brast01G031600, Brast05G008300, Brast03G079800, Brast06G025200, Brast02G088300, Brast06G145100, Brast04G327600, Brast09G065300, Brast08G119400, Brast05G092400, Brast03G145600, Brast04G005800, Brast08G206400, Brast05G291600, Brast01G209300, Brast02G033100, Brast09G210800, Brast07G213500, Brast05G220600,
Brast08G182200, Brast10G002900, Brast08G046100, Brast03G311800, Brast01G033900, Brast05G219800, Brast03G300200, Brast10G170900, Brast03G209100, Brast03G026400, Brast08G099200, Brast01G014300, Brast08G007700, Brast02G150500, Brast01G031700, Brast10G118900, Brast07G152800, Brast03G105300, Brast04G052600, Brast10G186700, Brast01G261400, Brast07G066300, Brast01G005200, Brast08G085900, Brast06G195700,
Brast03G036900, Brast09G191200, Brast07G094400, Brast05G084500, Brast10G059500, Brast02G186600, Brast02G379200, Brast05G158500, Brast07G216900, Brast07G011800, Brast06G081600, Brast09G063200, Brast02G193000, Brast10G175100, Brast02G249000, Brast03G084600, Brast01G292400, Brast06G218400, Brast02G265000, Brast09G164200, Brast02G229800, Brast06G001500, Brast06G074400, Brast10G095900, Brast01G163300,
Brast02G380000, Brast07G229000, Brast06G091800, Brast09G269300, Brast04G128200, Brast01G367700, Brast03G123300, Brast07G164800, Brast05G037400, Brast03G252700, Brast02G063700, Brast10G131300, Brast02G391600, Brast06G238700, Brast04G102300, Brast02G386800, Brast07G135100, Brast02G101500, Brast02G233400, Brast09G016500, Brast07G006500, Brast10G082700, Brast08G172600, Brast02G128800, Brast05G242200,
Brast02G322000, Brast08G114200, Brast05G211800, Brast03G173800, Brast08G018400, Brast05G068300, Brast03G294100, Brast04G289100, Brast06G159000, Brast07G190000, Brast03G074100, Brast03G306500, Brast02G374500, Brast10G037200, Brast05G150200, Brast09G270300, Brast01G413700, Brast06G078600, Brast10G113900, Brast02G301800, Brast01G283900, Brast07G167700, Brast06G201200, Brast03G129000, Brast01G411800,
Brast08G204400, Brast01G321900, Brast05G016500, Brast10G106200, Brast07G214000, Brast03G163700, Brast06G198300, Brast04G204600, Brast10G173100, Brast03G312600, Brast02G003500, Brast08G045900, Brast01G352200, Brast06G089900, Brast03G118600, Brast07G032200, Brast05G097900, Brast08G249600, Brast08G002000, Brast06G102000, Brast01G223000, Brast05G157500, Brast07G060600, Brast05G023100, Brast09G070500,
Brast08G236800, Brast04G057400, Brast10G049800, Brast07G240000, Brast01G329600, Brast05G249600, Brast02G149600, Brast03G149500, Brast07G031600, Brast04G085800, Brast01G056400, Brast05G179300, Brast01G207800, Brast02G264500, Brast07G008100, Brast06G172900, Brast01G083200, Brast10G060500, Brast10G024000, Brast02G002100, Brast10G031100, Brast10G199500, Brast05G164900, Brast01G254700, Brast10G175000,
Brast01G365300, Brast01G382100, Brast06G106700, Brast10G142200, Brast02G314400, Brast07G117200, Brast01G229200, Brast02G081100, Brast04G185500, Brast08G226700, Brast03G015200, Brast01G238100, Brast09G050000, Brast06G145300, Brast02G008800, Brast07G004000, Brast10G030200, Brast06G154700, Brast02G351800, Brast06G128400, Brast04G305200, Brast03G120100, Brast02G214600, Brast08G125800, Brast09G164500,
Brast02G301300, Brast07G243100, Brast09G034100, Brast02G181400, Brast08G039800, Brast04G312900, Brast07G094700, Brast04G199900, Brast07G101000, Brast08G219700, Brast09G165900, Brast10G171400, Brast01G059300, Brast03G038800, Brast01G160600, Brast02G018100, Brast02G303400, Brast04G101400, Brast10G045600, Brast08G247600, Brast02G008500, Brast07G243000, Brast06G200800, Brast03G054200, Brast04G004000,
Brast08G118200, Brast05G054100, Brast04G004200, Brast07G008800, Brast02G172500, Brast06G147900, Brast06G246900, Brast09G231400, Brast01G014100, Brast05G054700, Brast03G022700, Brast07G055000, Brast01G398800, Brast02G063400, Brast01G083600, Brast01G224200, Brast10G076000, Brast05G054600, Brast05G024900, Brast04G106600, Brast01G029800, Brast10G003400, Brast08G214900, Brast07G073100, Brast03G094300,
Brast06G179200, Brast06G206000, Brast04G262100, Brast10G181900, Brast01G380600, Brast01G137500, Brast05G188600, Brast05G037100, Brast03G205400, Brast03G308700, Brast02G300100, Brast05G272400, Brast05G004400, Brast02G005500, Brast01G204200, Brast02G258900, Brast07G172500, Brast03G082200, Brast04G232200, Brast10G169900, Brast06G079500, Brast05G069700, Brast04G220400, Brast07G059500, Brast03G138200,
Brast09G063100, Brast07G132900, Brast02G088400, Brast08G182700, Brast04G147200, Brast07G051700, Brast10G089900, Brast06G222500, Brast04G000600, Brast08G233300, Brast03G207000, Brast02G335000, Brast03G178700, Brast03G292200, Brast07G101700, Brast01G376100, Brast09G078000, Brast02G206800, Brast04G210800, Brast07G005300, Brast01G002700, Brast02G152000, Brast10G110100, Brast04G282600, Brast07G058600,
Brast08G006600, Brast03G142600, Brast04G005900, Brast03G011400, Brast02G042900, Brast03G172000, Brast02G032300, Brast04G146500, Brast03G265200, Brast07G053500, Brast04G138200, Brast01G250000, Brast01G315200, Brast07G062600, Brast08G207800, Brast09G000900, Brast03G181400, Brast09G063500, Brast02G222500, Brast10G162600, Brast01G384600, Brast08G143300, Brast10G172400, Brast07G199500, Brast01G162100,
Brast10G106100, Brast05G300700, Brast08G064700, Brast01G241900, Brast08G242300, Brast08G191700, Brast09G255900, Brast06G216900, Brast02G073200, Brast10G022500, Brast06G079600, Brast04G320000, Brast01G252500, Brast07G146000, Brast04G204500, Brast05G301000, Brast09G177300, Brast09G139400, Brast05G135700, Brast06G042600, Brast06G078300, Brast04G335700, Brast05G301400, Brast10G157500, Brast05G232400,
Brast07G015300, Brast03G302000, Brast05G235900, Brast08G069700, Brast06G007700, Brast10G007600, Brast06G058400, Brast06G068300, Brast03G005900, Brast05G024600, Brast09G245200, Brast03G205900, Brast05G219100, Brast04G029900, Brast08G157800, Brast07G164200, Brast09G058300, Brast08G197800, Brast02G383400, Brast03G122800, Brast09G060600, Brast01G390600, Brast04G087700, Brast04G333400, Brast08G011000,
Brast01G376400, Brast05G074000, Brast04G329600, Brast08G052200, Brast05G266700, Brast07G121500, Brast03G236100, Brast05G198600, Brast08G209800, Brast10G068800, Brast02G020600, Brast03G091400, Brast02G174800, Brast05G217200, Brast06G220400, Brast07G074500, Brast01G390000, Brast06G175100, Brast04G190700, Brast10G029100, Brast06G234700, Brast04G004700, Brast04G246300, Brast03G226400, Brast09G231500,
Brast04G173200, Brast04G246000, Brast06G159200, Brast05G267200, Brast01G244500, Brast09G032700, Brast07G158000, Brast01G094800, Brast06G126900, Brast09G049900, Brast09G206300, Brast02G036400, Brast03G032300, Brast03G052400, Brast09G252600, Brast03G232700, Brast04G064700, Brast07G167600, Brast04G210500, Brast05G225300, Brast02G104100, Brast04G122500, Brast10G051100, Brast04G198200, Brast05G093700,
Brast09G021900, Brast01G131000, Brast03G299500, Brast03G204700, Brast05G032700, Brast02G395100, Brast08G088100, Brast04G336800, Brast02G132400, Brast07G111100, Brast05G225900, Brast09G184200, Brast08G183800, Brast10G198000, Brast10G199600, Brast01G271600, Brast01G262200, Brast04G064300, Brast01G239700, Brast06G213000, Brast09G109100, Brast07G225100, Brast05G268400, Brast02G062000, Brast03G019000,
Brast09G110000, Brast03G086800, Brast07G124100, Brast08G021700, Brast05G254300, Brast02G212400, Brast02G060400, Brast03G082300, Brast09G051600, Brast05G282000, Brast02G075500, Brast03G313000, Brast06G121500, Brast06G005800, Brast07G010300, Brast07G138500, Brast05G115900, Brast05G239000, Brast01G181300, Brast07G066900, Brast10G000800, Brast06G003300, Brast09G244400, Brast02G367000, Brast03G042500,
Brast01G178100, Brast03G097800, Brast10G003300, Brast02G378000, Brast07G059000, Brast04G205200, Brast04G163800, Brast07G159100, Brast10G118800, Brast03G177900, Brast10G049300, Brast09G002000, Brast01G363800, Brast02G240100, Brast10G048700, Brast10G178700, Brast09G210200, Brast03G077400, Brast10G008500, Brast09G105700, Brast05G205800, Brast05G024800, Brast06G067900, Brast02G173300, Brast09G194900,
Brast05G119400, Brast01G115900, Brast01G304800, Brast04G139300, Brast03G056700, Brast08G049500, Brast07G132500, Brast07G111400, Brast04G184700, Brast03G125700, Brast08G198000, Brast08G095400, Brast09G197500, Brast08G194700, Brast02G002700, Brast03G022500, Brast06G174400, Brast09G025600, Brast04G335400, Brast07G147600, Brast10G199300, Brast02G157600, Brast01G192800, Brast03G255800, Brast09G268100,
Brast05G252400, Brast07G172100, Brast05G292000, Brast03G138300, Brast02G372300, Brast07G240100, Brast01G131100, Brast09G238600, Brast03G052000, Brast07G153600, Brast09G209000, Brast09G134600, Brast06G136100, Brast05G152100, Brast03G173900, Brast06G004500, Brast06G099400, Brast01G275400, Brast04G131500, Brast03G129700, Brast03G256800, Brast04G254200, Brast01G117100, Brast05G003400, Brast07G216400,
Brast02G124100, Brast07G105900, Brast05G000900, Brast03G277000, Brast09G086300, Brast07G065800, Brast08G008300, Brast07G099600, Brast03G003100, Brast01G094900, Brast02G362400, Brast09G056500, Brast08G133500, Brast05G051400, Brast02G276200, Brast10G115000, Brast06G104700, Brast02G362300, Brast02G100100, Brast08G146900, Brast03G270600, Brast08G122700, Brast02G172000, Brast09G207200, Brast08G171800,
Brast01G055700
